D-alanine biosynthesis in Ruminiclostridium hungatei

Class: Amino-acid biosynthesis. Proteins placed by automatic annotation (unreviewed entries).

Sub-pathway: D-alanine from L-alanine
Step 1 of 1: alanine racemase (EC 5.1.1.1). Genes: vanT_2 (CLHUN_24060, A0A1V4SJL3), alr (CLHUN_08990, A0A1V4SNV2)
  L-alanine = D-alanine [RHEA:20249]
